Glycerolipid metabolism - Vreelandella olivaria
KEGG pathway hol00561
Organism: Vreelandella olivaria (Prokaryotes > Bacteria > other Gammaproteobacteria > Vreelandella)
Derived from the reference map by orthology, which does not show that the pathway is active here.
Class: Metabolism > Lipid metabolism

Reactions
1-Acyl-sn-glycerol 3-phosphate => Phosphatidate. Phosphatidate + CoA <=> 1-Acyl-sn-glycerol 3-phosphate + Acyl-CoA (R02241, EC 2.3.1.51). Catalysed by 1-acyl-sn-glycerol-3-phosphate acyltransferase: HORIV_01810.
Glycerol => sn-Glycerol 3-phosphate. ATP + Glycerol <=> ADP + sn-Glycerol 3-phosphate (R00847, EC 2.7.1.30). Catalysed by glycerol kinase: HORIV_29410.
1,2-Diacyl-sn-glycerol => Phosphatidate. ATP + 1,2-Diacyl-sn-glycerol <=> ADP + Phosphatidate (R02240, EC 2.7.1.107). Catalysed by diacylglycerol kinase (ATP): HORIV_56050, HORIV_51370.
1,2-Diacyl-sn-glycerol => 1,2-Diacyl-3-alpha-D-glucosyl-sn-glycerol. UDP-glucose + 1,2-Diacyl-sn-glycerol <=> UDP + 1,2-Diacyl-3-alpha-D-glucosyl-sn-glycerol (R10850, EC 2.4.1.337). Catalysed by 1,2-diacylglycerol 3-alpha-glucosyltransferase: HORIV_09690.
D-Glyceraldehyde <=> D-Glycerate. D-Glyceraldehyde + NAD+ + H2O <=> D-Glycerate + NADH + H+ (R01752, EC 1.2.1.3). Catalysed by aldehyde dehydrogenase (NAD+): HORIV_72090, HORIV_70330.
D-Glycerate => 2-Phospho-D-glycerate. D-Glycerate + ATP <=> 2-Phospho-D-glycerate + ADP (R08572, EC 2.7.1.165). Catalysed by glycerate 2-kinase: HORIV_56390.
Glycerol <=> D-Glyceraldehyde. Glycerol + NADP+ <=> D-Glyceraldehyde + NADPH + H+ (R01041, EC 1.1.1.2). Catalysed by alcohol dehydrogenase (NADP+): HORIV_48170.
Acyl-[acyl-carrier protein] => Acyl phosphate. Acyl-[acyl-carrier protein] + Orthophosphate <=> Acyl phosphate + Acyl-carrier protein (R12240, EC 2.3.1.274). Catalysed by phosphate acyltransferase: HORIV_27200.
